Organism: Gammaproteobacteria bacterium LSUCC0057. Proteins placed by automatic annotation (unreviewed entries).

Sub-pathway: precorrin-2 from uroporphyrinogen III
Step 1 of 1: uroporphyrinogen-III C-methyltransferase (EC 2.1.1.107); precorrin-2 dehydrogenase (EC 1.3.1.76); sirohydrochlorin ferrochelatase (EC 4.99.1.4). Genes: cobA (E3W66_03510, A0A4Y8UNT8)
  uroporphyrinogen III + 2 S-adenosyl-L-methionine = precorrin-2 + 2 S-adenosyl-L-homocysteine + H(+) [RHEA:32459]
  precorrin-2 + NAD(+) = sirohydrochlorin + NADH + 2 H(+) [RHEA:15613]
  siroheme + 2 H(+) = sirohydrochlorin + Fe(2+) [RHEA:24360]

Pathway: siroheme biosynthesis (porphyrin-containing compound metabolism) in Gammaproteobacteria bacterium LSUCC0057.
